Protein modification > cysteine disulfide formation > apoplast
Trochodendron aralioides, MapMan bin assignment (PLAZA 5.0)

Identifier: 18.12.4
Parent bin: Protein modification > cysteine disulfide formation
Child terms with annotated genes: Protein modification > cysteine disulfide formation > apoplast > atypical quiescin sulfhydryl oxidase (QSOX) (2)

Protein modification > cysteine disulfide formation > apoplast > atypical quiescin sulfhydryl oxidase (QSOX) (2):
TAR629G1414, TAR622G1157
